A KEGG organism pathway
Organism: Bacillus haimaensis (Prokaryotes > Bacteria > Bacilli > Bacillus)
The steps and any description are KEGG's general ones. This genome's genes are matched to them by orthology.
Only part of this genome's gene assignments is listed here.

[Reactions]
  L-Tyrosine <=> 3-(4-Hydroxyphenyl)pyruvate. L-Tyrosine + 2-Oxoglutarate <=> 3-(4-Hydroxyphenyl)pyruvate + L-Glutamate (R00734, EC 2.6.1.9). Catalysed by histidinol-phosphate aminotransferase: hisC (ABN702_07045), hisC (ABN702_08255).
  3-(4-Hydroxyphenyl)pyruvate => Homogentisate. 3-(4-Hydroxyphenyl)pyruvate + Oxygen <=> Homogentisate + CO2 (R02521, EC 1.13.11.27). Catalysed by 4-hydroxyphenylpyruvate dioxygenase: hppD (ABN702_08250).
  4-Hydroxyphenylacetate => 3,4-Dihydroxyphenylacetate. 4-Hydroxyphenylacetate + Oxygen + NADH + H+ <=> 3,4-Dihydroxyphenylacetate + NAD+ + H2O (R02698, EC 1.14.14.9). Catalysed by 4-hydroxyphenylacetate 3-monooxygenase: hpaB (ABN702_16955).
  3-Hydroxyphenylacetate => 3,4-Dihydroxyphenylacetate. 3-Hydroxyphenylacetate + Oxygen + NADH + H+ <=> 3,4-Dihydroxyphenylacetate + NAD+ + H2O (R03299, EC 1.14.14.9). Catalysed by 4-hydroxyphenylacetate 3-monooxygenase: hpaB.
  3,4-Dihydroxyphenylethyleneglycol <=> 3,4-Dihydroxymandelaldehyde. 3,4-Dihydroxyphenylethyleneglycol + NAD+ <=> 3,4-Dihydroxymandelaldehyde + NADH + H+ (R04880, EC 1.1.1.1). Catalysed by S-(hydroxymethyl)glutathione dehydrogenase / alcohol dehydrogenase: ABN702_17785.

Name of this pathway: Tyrosine metabolism - Bacillus haimaensis
KEGG pathway bham00350
Class: Metabolism > Amino acid metabolism
